Organism: Mucispirillum schaedleri ASF457, genome GCF_000487995.2 (Deferribacterota); 11 of 18 orthologous groups of one pathway present.

- Pgi, Glucose-6-phosphate isomerase (COG0166; EC 5.3.1.9): N508_RS00815 (WP_023276183.1, 453 aa)
- PfkA, 6-phosphofructokinase, ATP- or PPi-dependent (COG0205; EC 2.7.1.11;EC 2.7.1.90): N508_RS00360 (WP_023276731.1, 319 aa), N508_RS01195 (WP_023276256.1, 404 aa)
- RbsK, 6-phosphofructokinase, ribokinase family (COG0524; EC 2.7.1.11): N508_RS06350 (WP_023275566.1, 292 aa)
- Fba, Fructose bisphosphate aldolase, class II (COG0191; EC 4.1.2.13): N508_RS03825 (WP_023275080.1, 325 aa)
- TpiA, Triosephosphate isomerase (COG0149; EC 5.3.1.1): N508_RS06815 (WP_023275654.1, 252 aa)
- GapA, Glyceraldehyde-3-phosphate dehydrogenase (COG0057; EC 1.2.1.12): N508_RS03460 (WP_023275010.1, 332 aa)
- Pgk, 3-phosphoglycerate kinase (COG0126; EC 2.7.2.3): N508_RS03455 (WP_023275009.1, 389 aa)
- GpmI, Phosphoglycerate mutase, BPG-independent (COG0696; EC 5.4.2.12): N508_RS09145 (WP_023276118.1, 505 aa)
- ApgM, Phosphoglycerate mutase, BPG-independent, archaeal type (COG3635; EC 5.4.2.12): N508_RS01700 (WP_023276353.1, 387 aa)
- Eno, Enolase (COG0148; EC 4.2.1.11): N508_RS09985 (WP_023276553.1, 428 aa)
- PykF, Pyruvate kinase (COG0469; EC 2.7.1.40): N508_RS07710 (WP_023275846.1, 472 aa)
Not found in this genome: Glk (COG0837), Hxk (COG5026), OxdD (COG2140), Pfk2 (COG4809), Fba1 (COG3588), FbaB (COG1830), GpmA (COG0588)

Pathway or system: Glycolysis.
